A KEGG organism pathway
Organism: Ferrovibrio terrae (Prokaryotes > Bacteria > Alphaproteobacteria > Ferrovibrio)
The steps and any description are KEGG's general ones. This genome's genes are matched to them by orthology.

## Reaction sequence 1 (genes listed for only part of it)
(1) D-Galactose <=> alpha-D-Galactose (R10619, EC 5.1.3.3). Catalysed by aldose 1-epimerase: FNB15_07570.
(2) alpha-D-Galactose => alpha-D-Galactose 1-phosphate. Reaction R01092. No gene is listed for this step.
(3) alpha-D-Galactose 1-phosphate + UDP-glucose <=> UDP-alpha-D-galactose + D-Glucose 1-phosphate. Reaction R00955. No gene is listed for this step.
(4) UDP-alpha-D-galactose <=> UDP-glucose. UDP-glucose <=> UDP-alpha-D-galactose (R00291, EC 5.1.3.2). Catalysed by UDP-glucose 4-epimerase: FNB15_04905, FNB15_09460, FNB15_00865, FNB15_09800, FNB15_03275.

## Further reactions
  2-Dehydro-3-deoxy-D-galactonate => 2-Dehydro-3-deoxy-6-phospho-D-galactonate. ATP + 2-Dehydro-3-deoxy-D-galactonate <=> ADP + 2-Dehydro-3-deoxy-6-phospho-D-galactonate (R03387, EC 2.7.1.58). Catalysed by 2-dehydro-3-deoxygalactonokinase: FNB15_01370.
  2-Dehydro-3-deoxy-6-phospho-D-galactonate => D-Glyceraldehyde 3-phosphate. 2-Dehydro-3-deoxy-6-phospho-D-galactonate <=> Pyruvate + D-Glyceraldehyde 3-phosphate (R01064, EC 4.1.2.21). Catalysed by 2-dehydro-3-deoxyphosphogalactonate aldolase: FNB15_01365.
  D-Glucose 1-phosphate <=> UDP-glucose. UTP + D-Glucose 1-phosphate <=> Diphosphate + UDP-glucose (R00289, EC 2.7.7.9). Catalysed by UTP--glucose-1-phosphate uridylyltransferase: galU (FNB15_15590).
  D-Glucose 1-phosphate <=> alpha-D-Glucose 6-phosphate (R00959, EC 5.4.2.2). Catalysed by phosphoglucomutase: FNB15_01705.

This pathway is Galactose metabolism - Ferrovibrio terrae.
KEGG pathway fer00052
Class: Metabolism > Carbohydrate metabolism
